L-arginine biosynthesis in Planctomicrobium piriforme

Class: Amino-acid biosynthesis. Proteins placed by automatic annotation (unreviewed entries).

Sub-pathway: N(2)-acetyl-L-ornithine from L-glutamate
Step 1 of 4: amino-acid N-acetyltransferase (EC 2.3.1.1); glutamate N-acetyltransferase (EC 2.3.1.35). Genes: argJ (SAMN05421753_116149, A0A1I3PH69)
  L-glutamate + acetyl-CoA = N-acetyl-L-glutamate + CoA + H(+) [RHEA:24292]
  N(2)-acetyl-L-ornithine + L-glutamate = N-acetyl-L-glutamate + L-ornithine [RHEA:15349]
Step 2 of 4: acetylglutamate kinase (EC 2.7.2.8). Genes: argB (SAMN05421753_11544, A0A1I3NAS5)
  N-acetyl-L-glutamate + ATP = N-acetyl-L-glutamyl 5-phosphate + ADP [RHEA:14629]
Step 3 of 4: N-acetyl-gamma-glutamyl-phosphate reductase (EC 1.2.1.38). Genes: argC (SAMN05421753_10785, A0A1I3GQ25)
  N-acetyl-L-glutamate 5-semialdehyde + phosphate + NADP(+) = N-acetyl-L-glutamyl 5-phosphate + NADPH + H(+) [RHEA:21588]
Step 4 of 4: acetylornithine transaminase (EC 2.6.1.11). Genes: argD (SAMN05421753_11545, A0A1I3NAW4)
  N(2)-acetyl-L-ornithine + 2-oxoglutarate = N-acetyl-L-glutamate 5-semialdehyde + L-glutamate [RHEA:18049]

Sub-pathway: carbamoyl phosphate from bicarbonate
Step 1 of 1: carbamoyl-phosphate synthase (glutamine-hydrolyzing) (EC 6.3.5.5). Genes: carA (SAMN05421753_11964, A0A1I3QV96)
  hydrogencarbonate + L-glutamine + 2 ATP + H2O = carbamoyl phosphate + L-glutamate + 2 ADP + phosphate + 2 H(+) [RHEA:18633]
  L-glutamine + H2O = L-glutamate + NH4(+) [RHEA:15889]
Step 1 of 1: carbamoyl-phosphate synthase (glutamine-hydrolyzing) (EC 6.3.5.5); carbamoyl-phosphate synthase (ammonia) (EC 6.3.4.16). Genes: carB (SAMN05421753_108158, A0A1I3HQT2)
  hydrogencarbonate + L-glutamine + 2 ATP + H2O = carbamoyl phosphate + L-glutamate + 2 ADP + phosphate + 2 H(+) [RHEA:18633]
  hydrogencarbonate + NH4(+) + 2 ATP = carbamoyl phosphate + 2 ADP + phosphate + 2 H(+) [RHEA:18029]

Sub-pathway: L-arginine from L-ornithine and carbamoyl phosphate
Step 2 of 3: argininosuccinate synthase (EC 6.3.4.5). Genes: argG (SAMN05421753_105170, A0A1I3FBY7)
  L-citrulline + L-aspartate + ATP = 2-(N(omega)-L-arginino)succinate + AMP + diphosphate + H(+) [RHEA:10932]
Step 3 of 3: argininosuccinate lyase (EC 4.3.2.1). Genes: argH (SAMN05421753_11955, A0A1I3QUX2)
  2-(N(omega)-L-arginino)succinate = fumarate + L-arginine [RHEA:24020]
